Na+-translocating Fd:NADH oxidoreductase in Conchiformibius steedae DSM 2580

Genome GCF_014054725.1 (Betaproteobacteria); 1 of 6 orthologous groups present.

- RnfB, Na+-translocating ferredoxin:NAD+ oxidoreductase RNF, RnfB subunit (COG2878; EC 7.2.1.2): H3L98_RS01390 (WP_027021967.1, 262 aa)
Not found in this genome: RnfA (COG4657), RnfC (COG4656), RnfD (COG4658), RnfE (COG4660), RnfG (COG4659)
